Pathway: Nucleotide excision repair - Desulforapulum autotrophicum
KEGG pathway dat03420
Organism: Desulforapulum autotrophicum (Prokaryotes > Bacteria > Thermodesulfobacteriota > Desulforapulum)
Genes are placed on KEGG's reference pathway by orthology. The organism may not use every step.
Class: Genetic Information Processing > Replication and repair

[Genes]
- mfd (HRM2_28210): Mfd [K03723; EC 5.6.2.4]
- uvrA1 (HRM2_08970): UvrA1 [K03701]
- uvrA2 (HRM2_18540): UvrA2 [K03701]
- uvrB1 (HRM2_23320): UvrB1 [K03702]
- uvrB3 (HRM2_26250): UvrB3 [K03702]
- uvrC (HRM2_23330): UvrC [K03703]
- pcrA1 (HRM2_40570): PcrA1 [K03657; EC 5.6.2.4]
- pcrA2 (HRM2_42570): PcrA2 [K03657; EC 5.6.2.4]
- polA (HRM2_12370): PolA [K02335; EC 2.7.7.7]
- ligA1 (HRM2_28100): LigA1 [K01972; EC 6.5.1.2]
